Lipoprotein biosynthesis (signal peptide cleavage) in Bartonella grahamii as4aup

Class: Protein modification. Proteins placed by automatic annotation (unreviewed entries).

Other members. Genes: lspA (Bgr_00090, C6AB35)
